Protoporphyrin-IX biosynthesis in Pseudobacteriovorax antillogorgiicola

Class: Porphyrin-containing compound metabolism. Proteins placed by automatic annotation (unreviewed entries).

Sub-pathway: 5-aminolevulinate from L-glutamyl-tRNA(Glu)
Step 1 of 2: glutamyl-tRNA reductase (EC 1.2.1.70). Genes: hemA (SAMN06296036_102102, A0A1Y6B778)
  (S)-4-amino-5-oxopentanoate + tRNA(Glu) + NADP(+) = L-glutamyl-tRNA(Glu) + NADPH + H(+) [RHEA:12344]
Step 2 of 2: glutamate-1-semialdehyde 2,1-aminomutase (EC 5.4.3.8). Genes: hemL (SAMN06296036_102328, A0A1Y6B8T4)
  (S)-4-amino-5-oxopentanoate = 5-aminolevulinate [RHEA:14265]

Sub-pathway: coproporphyrinogen-III from 5-aminolevulinate
Step 1 of 4: porphobilinogen synthase (EC 4.2.1.24). Genes: SAMN06296036_13361 (A0A1Y6CPL6)
  2 5-aminolevulinate = porphobilinogen + 2 H2O + H(+) [RHEA:24064]
Step 2 of 4: hydroxymethylbilane synthase (EC 2.5.1.61). Genes: SAMN06296036_102101 (A0A1Y6B664)
  4 porphobilinogen + H2O = hydroxymethylbilane + 4 NH4(+) [RHEA:13185]
Step 4 of 4: uroporphyrinogen decarboxylase (EC 4.1.1.37). Genes: hemE (SAMN06296036_11412, A0A1Y6C625)
  uroporphyrinogen III + 4 H(+) = coproporphyrinogen III + 4 CO2 [RHEA:19865]

Sub-pathway: protoporphyrinogen-IX from coproporphyrinogen-III (AdoMet route)
Step 1 of 1: coproporphyrinogen dehydrogenase (EC 1.3.98.3). Genes: SAMN06296036_10865 (A0A1Y6BX19)
  coproporphyrinogen III + 2 S-adenosyl-L-methionine = protoporphyrinogen IX + 2 5'-deoxyadenosine + 2 L-methionine + 2 CO2 [RHEA:15425]

Sub-pathway: protoporphyrin-IX from protoporphyrinogen-IX
Step 1 of 1. Genes: SAMN06296036_112109 (A0A1Y6C7G0)
  protoporphyrinogen IX + 3 A = protoporphyrin IX + 3 AH2 [RHEA:62000]
